MapMan bin: Photosynthesis > photophosphorylation > photosystem II > photosynthetic acclimation > non-photochemical quenching (NPQ) > qE/qZ-type quenching > xanthophyll cycle > zeaxanthin epoxidase (ZEP)
Species: Solanum lycopersicum
Database: MapMan bin assignment (MapMan store resource 539)
Identifier: 1.1.1.5.3.1.2.2
Parent bin: Photosynthesis > photophosphorylation > photosystem II > photosynthetic acclimation > non-photochemical quenching (NPQ) > qE/qZ-type quenching > xanthophyll cycle

Genes assigned to this bin (1):
- ZEP (zeaxanthin epoxidase, chloroplastic)
